Cucsa.149820 targets
Cucumis sativus, PlantRegMap

Method: promoter scan with the factor's binding motif, no further support

Genes with the motif in their promoter (207):
Cucsa.004640, Cucsa.008880, Cucsa.018410, Cucsa.021690, Cucsa.025130, Cucsa.031690, Cucsa.033640, Cucsa.034490, Cucsa.043230, Cucsa.044550, Cucsa.045150, Cucsa.045180, Cucsa.045610, Cucsa.045670, Cucsa.047260, Cucsa.047850, Cucsa.048870, Cucsa.056150, Cucsa.056210, Cucsa.062320, Cucsa.063720, Cucsa.065410, Cucsa.065600, Cucsa.069770, Cucsa.072150,
Cucsa.074440, Cucsa.075850, Cucsa.082230, Cucsa.083810, Cucsa.088460, Cucsa.089260, Cucsa.090570, Cucsa.092140, Cucsa.094090, Cucsa.094460, Cucsa.095000, Cucsa.095960, Cucsa.096950, Cucsa.097160, Cucsa.097470, Cucsa.097930, Cucsa.098350, Cucsa.098490, Cucsa.098820, Cucsa.099540, Cucsa.099950, Cucsa.101340, Cucsa.102360, Cucsa.104770, Cucsa.104780,
Cucsa.106940, Cucsa.106990, Cucsa.107190, Cucsa.109430, Cucsa.109590, Cucsa.111950, Cucsa.112550, Cucsa.113190, Cucsa.113730, Cucsa.118610, Cucsa.120050, Cucsa.120220, Cucsa.121640, Cucsa.124010, Cucsa.124820, Cucsa.127510, Cucsa.127570, Cucsa.129260, Cucsa.129360, Cucsa.131910, Cucsa.132110, Cucsa.132910, Cucsa.135140, Cucsa.135180, Cucsa.135630,
Cucsa.140260, Cucsa.140270, Cucsa.140430, Cucsa.143980, Cucsa.144230, Cucsa.149820, Cucsa.150010, Cucsa.153660, Cucsa.156070, Cucsa.158110, Cucsa.159730, Cucsa.160040, Cucsa.160760, Cucsa.160780, Cucsa.161660, Cucsa.165880, Cucsa.169090, Cucsa.174750, Cucsa.175610, Cucsa.179750, Cucsa.181800, Cucsa.182660, Cucsa.182680, Cucsa.185130, Cucsa.189500,
Cucsa.192570, Cucsa.192950, Cucsa.195150, Cucsa.196380, Cucsa.196400, Cucsa.197560, Cucsa.197570, Cucsa.198310, Cucsa.201230, Cucsa.203590, Cucsa.205450, Cucsa.205790, Cucsa.212680, Cucsa.212770, Cucsa.213320, Cucsa.218910, Cucsa.219740, Cucsa.223420, Cucsa.227600, Cucsa.232120, Cucsa.234030, Cucsa.234180, Cucsa.234220, Cucsa.236990, Cucsa.237650,
Cucsa.237880, Cucsa.240670, Cucsa.240840, Cucsa.241480, Cucsa.251910, Cucsa.252740, Cucsa.254110, Cucsa.254330, Cucsa.255150, Cucsa.255380, Cucsa.255460, Cucsa.256960, Cucsa.256970, Cucsa.257570, Cucsa.257970, Cucsa.260320, Cucsa.266970, Cucsa.271560, Cucsa.279440, Cucsa.282880, Cucsa.283380, Cucsa.283640, Cucsa.284190, Cucsa.288610, Cucsa.288620,
Cucsa.289240, Cucsa.291550, Cucsa.292680, Cucsa.293940, Cucsa.298530, Cucsa.301780, Cucsa.301790, Cucsa.302810, Cucsa.302950, Cucsa.303210, Cucsa.307760, Cucsa.308300, Cucsa.309290, Cucsa.309400, Cucsa.311740, Cucsa.311990, Cucsa.312830, Cucsa.312960, Cucsa.313220, Cucsa.313920, Cucsa.316090, Cucsa.318680, Cucsa.318800, Cucsa.319620, Cucsa.321410,
Cucsa.322040, Cucsa.322950, Cucsa.326120, Cucsa.334600, Cucsa.339660, Cucsa.339920, Cucsa.340930, Cucsa.342050, Cucsa.342530, Cucsa.350640, Cucsa.353270, Cucsa.353750, Cucsa.355740.2, Cucsa.356190, Cucsa.359110, Cucsa.359170, Cucsa.359180, Cucsa.360660, Cucsa.360990, Cucsa.363180, Cucsa.364760, Cucsa.364780, Cucsa.364930, Cucsa.365720, Cucsa.370490,
Cucsa.374650, Cucsa.378490, Cucsa.385390, Cucsa.385920, Cucsa.386790, Cucsa.394080, Cucsa.395680
